Organism: Corallococcus exiguus. Proteins placed by automatic annotation (unreviewed entries).

Sub-pathway: XMP from IMP
Step 1 of 1: IMP dehydrogenase (EC 1.1.1.205). Genes: guaB (GTZ93_11400, A0A7X4Y7Y9)
  IMP + NAD(+) + H2O = XMP + NADH + H(+) [RHEA:11708]

Pathway: XMP biosynthesis via de novo pathway (purine metabolism) in Corallococcus exiguus.
